Organism: Zea mays Tzi8
Source: MaizeGDB_E2P2_Tzi8 E2P2 pathway table (computationally predicted pathway/genome database)

Steps:
1. GDP-α-D-mannose => GDP-4-dehydro-α-D-rhamnose + H2O (EC 4.2.1.47)
   enzyme: GDP-mannose 4,6-dehydratase, encoded by Zm00042ab282490, Zm00042ab395060
2. GDP-4-dehydro-α-D-rhamnose => GDP-4-dehydro-6-deoxy-β-L-galactose (EC 5)
   no enzyme is linked to this step in the database
3. GDP-4-dehydro-6-deoxy-β-L-galactose + NADPH + H+ => GDP-β-L-fucose + NADP+ (EC 1)
   no enzyme is linked to this step in the database

Genes (2): Zm00042ab282490, Zm00042ab395060

This is the pathway GDP-L-fucose biosynthesis I (from GDP-D-mannose)

Identifier: PWY-66
Synonyms: GDP-L-fucose biosynthesis I (de novo synthesis)
Pathway class: GDP-sugar Biosynthesis
Linked pathways: GDP-α-D-mannose -> GDP-mannose biosynthesis; GDP-α-D-mannose -> GDP-mannose biosynthesis
Evidence in the reference record: experimental

Summary (from the reference record of this pathway):
General Information: L-Fucose is an important monosaccharide found in a diverse array of organisms. It is a carbohydrate component of bacterial lipopolysaccharides, mammalian and plant glycoproteins (such as the human antigenic glycoproteins or glycolipids of erythrocyte membranes) and various plant cell wall polysaccharides. It is found in xyloglucans and rhamnogalacturonans I and II. Fucosylation is performed by fucosyltransferases which require the activated form GDP-L-fucose (GDP-Fuc) as the donor substrate. The formation of UDP-Fuc occurs via two routes: a) a de novo synthesis route from GDP-D-mannose (this pathway), and b) a salvage pathway leading to the formation of UDP-Fuc from free L-fucose (GDP-L-fucose biosynthesis II (from L-fucose)). Key Notes on the Enzymes: The de novo synthesis of GDP-Fuc from GDP-D-mannose (GDP-Man) comprises three catalytic steps, a 4,6-dehydration, a 3,5-epimerization, and a 4-reduction. The first reaction step is catalyzed by GDP-D-mannose-4,6-dehydratase which involved the formation of the intermediate GDP-4-keto-6-deoxy-D-mannose. In Arabidopsis, the MUR1 encodes a protein which was shown to possess this catalytic activity. In Arabidopsis, E.coli and humans, the second and third reactions steps have been shown to be catalyzed by a single bifunctional polypeptide: GDP-4-keto-6-deoxymannose-3,5-epimerase-4-reductase [PMID 12881408, 9525924, 8910301]. The coexpression of Arabidopsis thaliana MUR1 and GER1 (encoding for GDP-4-keto-6-deoxymannose-3,5-epimerase-4-reductase) genes in yeast cells led to the production of GDP-Fuc from GDP-Man [PMID 12881408].
